Peptidoglycan biosynthesis in Trypanosoma brucei brucei (strain 927/4 GUTat10.1)
Subsystem of Path2Models BMID000000141814, a genome-scale metabolic model of Trypanosoma brucei brucei (strain 927/4 GUTat10.1). It holds 9 reactions and 1 gene.
The model assigns no subsystems; reactions are grouped by the KEGG pathway of their KEGG reaction, so a group may be only a fragment of its pathway. Arrows are two-way because the pipeline did not curate directions.

1. UDP-N-acetylmuramoyl-L-alanyl-D-glutamyl-meso-2,6-diaminoheptanedioate:D-alanyl-D-alanine ligase(ADP-forming), EC 6.3.2.10, 6.3.2.15
   H(+) + UDP-N-acetylmuramoyl-L-alanyl-D-glutamyl-6-carboxy-L-lysyl-D-alanyl-D-alanine + ADP + phosphate <-> UDP-N-acetylmuramoyl-L-alanyl-D-gamma-glutamyl-meso-2,6-diaminoheptanedioate(4-) + ATP + D-alanyl-D-alanine  (intracellular)

2. D-alanine:D-alanine ligase (ADP-forming), EC 6.3.2.4
   H(+) + D-alanyl-D-alanine + ADP + phosphate <-> 2 D-alanine zwitterion + ATP  (intracellular)

3. UDP-N-acetylmuramoyl-L-alanyl-D-glutamate:(L)-meso-2,6-diaminoheptanedioate gamma-ligase (ADP-forming), EC 6.3.2.13
   H(+) + UDP-N-acetylmuramoyl-L-alanyl-D-gamma-glutamyl-meso-2,6-diaminoheptanedioate(4-) + ADP + phosphate <-> ATP + meso-2,6-diaminopimelic acid dizwitterion + UDP-N-acetylmuramoyl-L-alanyl-D-glutamate(4-)  (intracellular)

4. UDP-N-acetylmuramoyl-L-alanine:D-glutamate ligase(ADP-forming), EC 6.3.2.9
   H(+) + ADP + phosphate + UDP-N-acetylmuramoyl-L-alanyl-D-glutamate(4-) <-> UDP-N-acetylmuramoyl-L-alaninate(3-) + ATP + D-glutamate  (intracellular)

5. UDP-N-acetylmuramate:L-alanine ligase (ADP-forming), EC 6.3.2.8
   H(+) + UDP-N-acetylmuramoyl-L-alaninate(3-) + ADP + phosphate <-> ATP + L-alanine zwitterion + UDP-N-acetyl-alpha-D-muramate  (intracellular)

6. UDP-N-acetylmuramate:NADP+ oxidoreductase, EC 1.1.1.158
   H(+) + UDP-N-acetyl-3-O-(1-carboxylatovinyl)-alpha-D-glucosamine + NADPH <-> NADP(+) + UDP-N-acetyl-alpha-D-muramate  (intracellular)

7. UDP-N-acetylmuramoyl-L-alanyl-gamma-D-glutamyl-meso-2,6-diaminopimeloyl-D-alanyl-D-alanine:undecaprenyl-phosphate phospho-N-acetylmuramoyl-pentapeptide-transferase, EC 2.7.8.13
   UDP-N-acetylmuramoyl-L-alanyl-D-glutamyl-6-carboxy-L-lysyl-D-alanyl-D-alanine + ditrans,octacis-undecaprenyl phosphate <-> N-acetylmuramoyl-L-alanyl-D-glutamyl-meso-2,6-diaminopimelyl-D-alanyl-D-alanine-diphosphoundecaprenol + UMP(2-)  (intracellular)

8. UDP-N-acetyl-D-glucosamine:undecaprenyl-diphospho-N-acetylmuramoyl-L-alanyl-gamma-D-glutamyl-meso-2,6-diaminopimeloyl-D-alanyl-D-alanine 4-beta-N-acetylglucosaminlytransferase, EC 2.4.1.227
   H(+) + N-acetylmuramoyl-L-alanyl-D-glutamyl-meso-2,6-diaminopimelyl-D-alanyl-D-alanine-diphosphoundecaprenyl-N-acetylglucosamine + UDP <-> N-acetylmuramoyl-L-alanyl-D-glutamyl-meso-2,6-diaminopimelyl-D-alanyl-D-alanine-diphosphoundecaprenol + UDP-N-acetyl-alpha-D-glucosamine(2-)  (intracellular)
   Genes: MetaCyc_TB927_3_4570_MONOMER

9. Phosphoenolpyruvate:UDP-N-acetyl-D-glucosamine 1-carboxyvinyl-transferase, EC 2.5.1.7
   UDP-N-acetyl-alpha-D-glucosamine(2-) + phosphoenolpyruvate <-> UDP-N-acetyl-3-O-(1-carboxylatovinyl)-alpha-D-glucosamine + phosphate  (intracellular)